One subsystem of Gut microbiome atlas model msp_1692, a genome-scale metabolic model of unclassified Muribaculaceae (metagenomic species pangenome msp_1692): 8 reactions.
The model file names no subsystems; reactions are grouped by the subsystem or pathway that their identifiers have in BiGG, VMH, KEGG or MetaCyc, so a group may be only a fragment of its pathway.

- H2O + Phosphoenolpyruvate + D-Erythrose4-phosphate → Phosphate + H+ + DAHP in the cytosol. Phosphoenolpyruvate:D-erythrose-4-phosphate (EC 2.5.1.54, 4.1.2.15), no gene assigned.
- DAHP → Phosphate + H+ + 5-Dehydroquinate in the cytosol. 2-Dehydro-3-deoxy-D-arabino-heptonate 7-phosphate phosphate-lyase (EC 4.2.3.4, 4.6.1.3), no gene assigned.
- 5-Dehydroquinate → H2O + 3-Dehydroshikimate in the cytosol. 3-Dehydroquinate hydro-lyase (EC 4.2.1.10), no gene assigned.
- NADP + Shikimate ⇌ NADPH + H+ + 3-Dehydroshikimate in the cytosol. Shikimate:NADP+ 5-oxidoreductase (EC 1.1.1.25, 1.1.1.282), no gene assigned.
- ATP + Shikimate → ADP + 3-phosphoshikimate in the cytosol. ATP:shikimate 3-phosphotransferase (EC 2.7.1.71), no gene assigned.
- Phosphoenolpyruvate + 3-phosphoshikimate ⇌ Phosphate + H+ + 5-O--1-Carboxyvinyl-3-phosphoshikimate in the cytosol. Phosphoenolpyruvate:3-phosphoshikimate (EC 2.5.1.19), no gene assigned.
- 5-O--1-Carboxyvinyl-3-phosphoshikimate → Phosphate + H+ + Chorismate in the cytosol. 5-O-(1-Carboxyvinyl)-3-phosphoshikimate phosphate-lyase (EC 4.2.3.5), no gene assigned.
- Chorismate → Prephenate in the cytosol. Chorismate pyruvatemutase (EC 5.4.99.5), no gene assigned.

Subsystem: Phenylalanine, tyrosine and tryptophan biosynthesis